Acetyl-CoA biosynthesis in Cellulomonas denverensis

Class: Metabolic intermediate biosynthesis. Proteins placed by automatic annotation (unreviewed entries).

Sub-pathway: acetyl-CoA from acetate
Step 1 of 2: acetate kinase (EC 2.7.2.1). Genes: ackA (HGA03_13320, A0A7X6QZZ8)
  acetate + ATP = acetyl phosphate + ADP [RHEA:11352]
Step 2 of 2: phosphate acetyltransferase (EC 2.3.1.8). Genes: pta (HGA03_13325, A0A7X6QZX1)
  acetyl-CoA + phosphate = acetyl phosphate + CoA [RHEA:19521]
